Organism: Neodrepanis coruscans. Proteins placed by automatic annotation (unreviewed entries).

Sub-pathway: creatine from L-arginine and glycine
Step 1 of 2: glycine amidinotransferase (EC 2.1.4.1). Genes: Gatm (NEOCOR_R05564, A0A7L2RNN2)
  L-arginine + glycine = guanidinoacetate + L-ornithine [RHEA:13201]

Pathway: creatine biosynthesis (amine and polyamine biosynthesis) in Neodrepanis coruscans.
